Pathway: Arginine biosynthesis - Cyclobacterium xiamenense
KEGG pathway cxi00220
Organism: Cyclobacterium xiamenense (Prokaryotes > Bacteria > Bacteroidota > Cyclobacterium)
Projected from a reference pathway through KEGG orthologs, so not all of it need apply to this organism.
Only part of this genome's gene assignments is listed here.
Class: Metabolism > Amino acid metabolism

Ornithine-ammonia cycle (module M00978, partly present):
(1) Ammonia => L-Glutamine. ATP + L-Glutamate + Ammonia <=> ADP + Orthophosphate + L-Glutamine (R00253, EC 6.3.1.2). Catalysed by glutamine synthetase: ABWH99_19045.
(2) L-Glutamine => Carbamoyl phosphate. 2 ATP + L-Glutamine + HCO3- + H2O <=> 2 ADP + Orthophosphate + L-Glutamate + Carbamoyl phosphate (R00575, EC 6.3.5.5). Catalysed by carbamoyl-phosphate synthase small subunit: carA (ABWH99_21450).
(3) Carbamoyl phosphate => L-Citrulline. Reaction R01398.
(4) L-Citrulline => N-(L-Arginino)succinate. ATP + L-Citrulline + L-Aspartate <=> AMP + Diphosphate + N-(L-Arginino)succinate (R01954, EC 6.3.4.5). Catalysed by argininosuccinate synthase: argG (ABWH99_14185).
(5) N-(L-Arginino)succinate => L-Arginine. N-(L-Arginino)succinate <=> Fumarate + L-Arginine (R01086, EC 4.3.2.1). Catalysed by argininosuccinate lyase: argH (ABWH99_14215).
(6) L-Arginine => CO2 + Ammonia. Reaction R13308.

Further reactions:
* N-Acetyl-L-glutamate => N-Acetyl-L-glutamate 5-phosphate. ATP + N-Acetyl-L-glutamate <=> ADP + N-Acetyl-L-glutamate 5-phosphate (R02649, EC 2.7.2.8). Catalysed by acetylglutamate kinase: argB (ABWH99_14205), argB (ABWH99_15420).
* N-Acetyl-L-glutamate 5-phosphate => N-Acetyl-L-glutamate 5-semialdehyde. N-Acetyl-L-glutamate 5-semialdehyde + Orthophosphate + NADP+ <=> N-Acetyl-L-glutamate 5-phosphate + NADPH + H+ (R03443, EC 1.2.1.38). Catalysed by N-acetyl-gamma-glutamyl-phosphate reductase: argC (ABWH99_14190), argC (ABWH99_15410).
* L-Glutamate <=> Ammonia. L-Glutamate + NADP+ + H2O <=> 2-Oxoglutarate + Ammonia + NADPH + H+ (R00248, EC 1.4.1.4). Catalysed by glutamate dehydrogenase (NADP+): gdhA (ABWH99_17275).
* L-Glutamine => Ammonia. L-Glutamine + H2O <=> L-Glutamate + Ammonia (R00256, EC 3.5.1.2, 6.3.5.5). Catalysed by glutaminase: ABWH99_22415; carbamoyl-phosphate synthase small subunit: carA.
